Organism: Tessaracoccus antarcticus. Proteins placed by automatic annotation (unreviewed entries).

Sub-pathway: (S)-lactate from pyruvate
Step 1 of 1: L-lactate dehydrogenase (EC 1.1.1.27). Genes: ldh (EAX62_06315, A0A3M0GAY2)
  (S)-lactate + NAD(+) = pyruvate + NADH + H(+) [RHEA:23444]

Pathway: pyruvate fermentation to lactate (fermentation) in Tessaracoccus antarcticus.
